L-tryptophan biosynthesis in Armillaria solidipes

Class: Amino-acid biosynthesis. Proteins placed by automatic annotation (unreviewed entries).

Sub-pathway: L-tryptophan from chorismate
Step 4 of 5: indole-3-glycerol-phosphate synthase (EC 4.1.1.48); phosphoribosylanthranilate isomerase (EC 5.3.1.24); anthranilate synthase (EC 4.1.3.27). Genes: ARMSODRAFT_993345 (A0A2H3C4E5)
  1-(2-carboxyphenylamino)-1-deoxy-D-ribulose 5-phosphate + H(+) = (1S,2R)-1-C-(indol-3-yl)glycerol 3-phosphate + CO2 + H2O [RHEA:23476]
  N-(5-phospho-beta-D-ribosyl)anthranilate = 1-(2-carboxyphenylamino)-1-deoxy-D-ribulose 5-phosphate [RHEA:21540]
  chorismate + L-glutamine = anthranilate + pyruvate + L-glutamate + H(+) [RHEA:21732]
Step 4 of 5: indole-3-glycerol-phosphate synthase (EC 4.1.1.48); anthranilate synthase (EC 4.1.3.27). Genes: ARMSODRAFT_906602 (A0A2H3BWM4)
  1-(2-carboxyphenylamino)-1-deoxy-D-ribulose 5-phosphate + H(+) = (1S,2R)-1-C-(indol-3-yl)glycerol 3-phosphate + CO2 + H2O [RHEA:23476]
  chorismate + L-glutamine = anthranilate + pyruvate + L-glutamate + H(+) [RHEA:21732]
Step 5 of 5: tryptophan synthase (EC 4.2.1.20). Genes: ARMSODRAFT_947323 (A0A2H3C5R3)
  (1S,2R)-1-C-(indol-3-yl)glycerol 3-phosphate + L-serine = D-glyceraldehyde 3-phosphate + L-tryptophan + H2O [RHEA:10532]

Not placed at a step:
Other members. Genes: ARMSODRAFT_946841 (A0A2H3C4K9)
